Protoporphyrin-IX biosynthesis in Paenibacillus flagellatus

Class: Porphyrin-containing compound metabolism. Proteins placed by automatic annotation (unreviewed entries).

Sub-pathway: 5-aminolevulinate from L-glutamyl-tRNA(Glu)
Step 1 of 2: glutamyl-tRNA reductase (EC 1.2.1.70). Genes: hemA (DLM86_22295, A0A2V5KSV3)
  (S)-4-amino-5-oxopentanoate + tRNA(Glu) + NADP(+) = L-glutamyl-tRNA(Glu) + NADPH + H(+) [RHEA:12344]
Step 2 of 2: glutamate-1-semialdehyde 2,1-aminomutase (EC 5.4.3.8). Genes: hemL (DLM86_28105, A0A2V5JVL6), hemL (DLM86_22340, A0A2V5K318), hemL (DLM86_07750, A0A2V5KBU3)
  (S)-4-amino-5-oxopentanoate = 5-aminolevulinate [RHEA:14265]

Sub-pathway: coproporphyrinogen-III from 5-aminolevulinate
Step 1 of 4: porphobilinogen synthase (EC 4.2.1.24). Genes: DLM86_22320 (A0A2V5KE15)
  2 5-aminolevulinate = porphobilinogen + 2 H2O + H(+) [RHEA:24064]
Step 4 of 4: uroporphyrinogen decarboxylase (EC 4.1.1.37). Genes: hemE (DLM86_22325, A0A2V5JZK8)
  uroporphyrinogen III + 4 H(+) = coproporphyrinogen III + 4 CO2 [RHEA:19865]
